Nitrogen metabolism in Coptotermes formosanus

Class: Energy metabolism. Proteins placed by automatic annotation (unreviewed entries).

Member: glutamate synthase (NADH) (EC 1.4.1.14). Genes: Cfor_06824 (A0A6L2Q9A8)
  2 L-glutamate + NAD(+) = L-glutamine + 2-oxoglutarate + NADH + H(+) [RHEA:13753]
